Organism: Rattus norvegicus (translated from human by orthology)
Evidence: text mining, prediction, high-throughput screens or automatic expansion of pathway diagrams; not curated as such by hand

Text-mined or predicted regulation:
Transcription factors without a cited paper, each regulates transcription of [this gene product]: A0A8I5ZMQ8, Egr1, Esr1, Fos, Foxa1, Gata3, Tal1, Tfap2c, Zfp263 [PAZAR, DoRothEA confidence D]; Nr5a2 [HOCOMOCO, ReMap, DoRothEA confidence C]

Target: Fcn2
Identifier: P57756
Protein name: Ficolin-2